Fructose and mannose metabolism in Methylocystis bryophila S285
Subsystem of EMBL GEMs Methylocystis bryophila S285, a genome-scale metabolic model of Methylocystis bryophila S285. It holds 3 reactions and 3 genes.
The model file names no subsystems; reactions are grouped by the subsystem or pathway that their identifiers have in BiGG, VMH, KEGG or MetaCyc, so a group may be only a fragment of its pathway.

reaction | equation | compartment | EC | gene rule | PMID
FBA2: D Fructose 1 phosphate D glyceraldehyde 3 phosphate lyase | D-Fructose 1-phosphate <-> Dihydroxyacetone phosphate + D-Glyceraldehyde | cytosol | 4.1.2.13 | WP_085771688.1 | -
MAN1PT: Mannose 1 phosphate guanylyltransferase | GTP + H+ + D-Mannose 1-phosphate -> GDP-D-mannose + Diphosphate | cytosol | 2.7.7.13 | WP_085773369.1 | -
SBTD_D2: D sorbitol dehydrogenase  D fructose producing | Nicotinamide adenine dinucleotide + D-Sorbitol -> D-Fructose + H+ + Nicotinamide adenine dinucleotide - reduced | cytosol | 1.1.1.15 | WP_085773442.1 | -